Galactose metabolism in Microbacterium caowuchunii

Class: Carbohydrate metabolism. Proteins placed by automatic annotation (unreviewed entries).

Member: galactokinase (EC 2.7.1.6). Genes: galK (F6B40_11435, A0A5N0TCG5)
  alpha-D-galactose + ATP = alpha-D-galactose 1-phosphate + ADP + H(+) [RHEA:13553]
Member: UDP-glucose--hexose-1-phosphate uridylyltransferase (EC 2.7.7.12). Genes: galT (F6B40_11440, A0A5N0TBU9)
  alpha-D-galactose 1-phosphate + UDP-alpha-D-glucose = alpha-D-glucose 1-phosphate + UDP-alpha-D-galactose [RHEA:13989]
Member: UDP-glucose 4-epimerase (EC 5.1.3.2). Genes: galE (F6B40_11450, A0A5N0TCY7)
  UDP-alpha-D-glucose = UDP-alpha-D-galactose [RHEA:22168]
